Na+-translocating Fd:NADH oxidoreductase in Aliarcobacter butzleri RM4018

Genome GCF_000014025.1 (Campylobacterota); 1 of 6 orthologous groups present.

- RnfB, Na+-translocating ferredoxin:NAD+ oxidoreductase RNF, RnfB subunit (COG2878; EC 7.2.1.2): ABU_RS07495 (WP_012013146.1, 557 aa)
Not found in this genome: RnfA (COG4657), RnfC (COG4656), RnfD (COG4658), RnfE (COG4660), RnfG (COG4659)
